Pathway: Atrazine degradation - Cryobacterium arcticum
KEGG pathway cart00791
Organism: Cryobacterium arcticum (Prokaryotes > Bacteria > Actinomycetota > Cryobacterium)
Genes are placed on KEGG's reference pathway by orthology. The organism may not use every step.
Class: Metabolism > Xenobiotics biodegradation and metabolism

Reactions:
- Urea => Urea-1-carboxylate. ATP + Urea + HCO3- <=> ADP + Orthophosphate + Urea-1-carboxylate (R00774, EC 6.3.4.6). Catalysed by urea/guanidine carboxylase: PA27867_0255.
- Urea-1-carboxylate => CO2. Urea-1-carboxylate + H2O <=> 2 CO2 + 2 Ammonia (R00005, EC 3.5.1.54). Catalysed by allophanate hydrolase: PA27867_0256, PA27867_2518.
- ATP + Guanidine + HCO3- <=> ADP + Orthophosphate + Carboxyguanidine (R13626, EC 6.3.4.26). Catalysed by urea/guanidine carboxylase: PA27867_0255.
- Carboxyguanidine + H2O <=> Urea-1-carboxylate + Ammonia (R13628, EC 3.5.1.140). Catalysed by carboxyguanidine deiminase: PA27867_0253, PA27867_2520; carboxyguanidine deiminase: PA27867_0254.
